Purine biosynthesis in Fictibacillus phosphorivorans G25-29

Genome GCF_001629705.1 (Bacilli); 16 of 20 orthologous groups present.

- PurF, Glutamine phosphoribosylpyrophosphate amidotransferase (COG0034; EC 2.4.2.14): ABE65_RS01385 (WP_066399607.1, 472 aa)
- PurD, Phosphoribosylamine-glycine ligase (COG0151; EC 6.3.4.13): ABE65_RS01405 (WP_066390826.1, 422 aa)
- PurN, Folate-dependent phosphoribosylglycinamide formyltransferase (COG0299; EC 2.1.2.2): ABE65_RS01395 (WP_066390824.1, 196 aa)
- PurL1, Phosphoribosylformylglycinamidine (FGAM) synthase, synthetase domain (COG0046; EC 6.3.5.3): ABE65_RS01380 (WP_066390822.1, 743 aa)
- PurL2, Phosphoribosylformylglycinamidine (FGAM) synthase, glutamine amidotransferase domain (COG0047; EC 6.3.5.3): ABE65_RS01375 (WP_066390821.1, 227 aa)
- PurS, Phosphoribosylformylglycinamidine (FGAM) synthase, PurS subunit (COG1828; EC 6.3.5.3): ABE65_RS01370 (WP_066242802.1, 84 aa)
- PurM, Phosphoribosylaminoimidazole (AIR) synthetase (COG0150; EC 6.3.3.1): ABE65_RS01390 (WP_066390823.1, 346 aa)
- PurK, Phosphoribosylaminoimidazole carboxylase (NCAIR synthetase) (COG0026; EC 6.3.4.18): ABE65_RS01355 (WP_156499096.1, 387 aa)
- PurE, Phosphoribosylcarboxyaminoimidazole (NCAIR) mutase (COG0041; EC 5.4.99.18): ABE65_RS01350 (WP_066390815.1, 161 aa)
- PurC, Phosphoribosylaminoimidazole-succinocarboxamide (SAICAR) synthase (COG0152; EC 6.3.2.6): ABE65_RS01365 (WP_066390819.1, 240 aa)
- PurB, Adenylosuccinate lyase (COG0015; EC 4.3.2.2): ABE65_RS01360 (WP_066390818.1, 430 aa)
- PurH, Phosphoribosylaminoimidazolecarboxamide formyltransferase (AICAR transformylase) (COG0138; EC 2.1.2.3): ABE65_RS01400 (WP_066390825.1, 512 aa)
- PurA, Adenylosuccinate synthase (COG0104; EC 6.3.4.4): ABE65_RS21195 (WP_066399511.1, 428 aa)
- GuaB, IMP dehydrogenase/GMP reductase (COG0516; EC 1.1.1.205): ABE65_RS00015 (WP_066390420.1, 485 aa)
- GuaA1, GMP synthase, glutamine amidotransferase domain (COG0518; EC 6.3.5.2): ABE65_RS02855 (WP_153236462.1, 509 aa)
- GuaA2, GMP synthase, PP-ATPase domain/subunit (COG0519; EC 6.3.5.2): ABE65_RS02855 (WP_153236462.1, 509 aa)
Not found in this genome: PurT (COG0027), PurU (COG0788), PurP (COG1759), PurO (COG3363)
